One subsystem of AGORA2 Lactobacillus algidus DSM 15638, a genome-scale metabolic model of Lactobacillus algidus DSM 15638, version 2.01: 7 reactions and 7 genes.
Reactions are grouped by the subsystem they have in other AGORA2 strains.

- ATP + L-cysteine + 1-deoxy-D-xylulose 5-phosphate + L-tyrosine -> 4-Hydroxy-benzyl alcohol + 4-Methyl-5-(2-phosphoethyl)-thiazole + L-alanine + AMP + CO2 + H2O + H+ + Diphosphate in the cytoplasm. thiazole phosphate synthesis, encoded by unknown genes and (FC66_RS02765 or FC66_RS02970).
- 2-Methyl-4-amino-5-hydroxymethylpyrimidine diphosphate + 4-Methyl-5-(2-phosphoethyl)-thiazole + H+ -> Diphosphate + Thiamin monophosphate in the cytoplasm. thiamine-phosphate diphosphorylase (EC 2.5.1.3), encoded by FC66_RS04900.
- ATP + Thiamin -> AMP + H+ + Thiamine diphosphate in the cytoplasm. Thiamin Pyrophosphokinase (Ec 2.7.6.2), encoded by FC66_RS00725.
- H2O + Thiamin -> 4-Amino-5-hydroxymethyl-2-methylpyrimidine + 4-Methyl-5-(2-hydroxyethyl)-thiazole + H+ in the cytoplasm. thiaminase (EC 3.5.99.2), encoded by FC66_RS00360.
- 4-Amino-5-hydroxymethyl-2-methylpyrimidine + ATP -> 4-Amino-2-methyl-5-phosphomethylpyrimidine + ADP + H+ in the cytoplasm. hydroxymethylpyrimidine kinase (ATP) (EC 2.7.1.49), encoded by FC66_RS04905.
- 4-Amino-2-methyl-5-phosphomethylpyrimidine + ATP -> 2-Methyl-4-amino-5-hydroxymethylpyrimidine diphosphate + ADP in the cytoplasm. phosphomethylpyrimidine kinase (EC 2.7.4.7), encoded by FC66_RS04905.
- 4-Methyl-5-(2-hydroxyethyl)-thiazole + ATP -> 4-Methyl-5-(2-phosphoethyl)-thiazole + ADP + H+ in the cytoplasm. hydroxyethylthiazole kinase (EC 2.7.1.50), encoded by FC66_RS04910.

Genes: FC66_RS04910, FC66_RS04905, FC66_RS02765, FC66_RS02970, FC66_RS00725, FC66_RS00360, FC66_RS04900

Subsystem: Thiamine metabolism